# RNA processing > RNA modification > pseudouridylation > dual-specificity tRNA/rRNA pseudouridine synthase (RluA)

Organism: Setaria viridis
Source: MapMan bin assignment (PLAZA 5.0)

Genes assigned to this bin (6):
LOC117839016 LOC117859825 LOC117844787 LOC117848592 LOC117854232 LOC117862333

Identifier: 16.5.3.4
Parent bin: RNA processing > RNA modification > pseudouridylation
